Wighteone and luteone biosynthesis

Organism: Ostreococcus lucimarinus
Source: Plant Reactome R-OLU-1119472; GO: flavonoid phytoalexin biosynthetic process (GO:0009716)

Inferred computationally, by protein orthology, from the curated rice pathway; names of forms and residue numbers follow that pathway's proteins.

Parent pathway: Secondary metabolism

Steps, following the curated links (steps without a link are placed after those that make their inputs):

Step 1: genistein+dimethylallyl-PP->lupiwighteone+diphosphate
Reaction: genistein + DMAPP -> lupiwighteone + PPi
Compartment: cytosol
Where:
  DMAPP = prenyl diphosphate
Followed by: step 2, step 3

Step 2: genistein+dimethylallyl-PP->isowighteone+diphosphate
Reaction: genistein + DMAPP -> isowighteone + PPi
Compartment: cytosol
Followed by: step 3

Step 3: genistein+dimethylallyl-PP->wighteone+diphosphate
Reaction: genistein + DMAPP -> wighteone + PPi
Compartment: cytosol

Step 4: 2'-hydroxygenistein+dimethylallyl-PP->luteone+diphosphate
Reaction: 2'-hydroxygenistein + DMAPP -> luteone + PPi
Compartment: cytosol

Step 5: 2'-hydroxygenistein+dimethylallyl-PP->phaseoluteone+diphosphate
Reaction: 2'-hydroxygenistein + DMAPP -> phaseoluteone + PPi
Compartment: cytosol